EMBL GEMs Thiomicrorhabdus arctica DSM 13458: genome-scale metabolic model of Thiomicrorhabdus arctica DSM 13458
Built automatically with CarveMe from the RefSeq genome (Machado et al. 2018, PMID 30192979).

The model has 1379 reactions, 1036 metabolites and 583 genes. Metabolites by compartment: cytosol 736, periplasm 180, extracellular space 120.
The model file names no subsystems; reactions are grouped by the subsystem or pathway that their identifiers have in BiGG, VMH, KEGG or MetaCyc, so a group may be only a fragment of its pathway.

Subsystems (reactions, genes):
- Glycerophospholipid metabolism: 136, 16
- Cofactor and Prosthetic Group Biosynthesis: 123, 94
- Exchange and demand reactions: 122, 0
- Transport, Inner Membrane: 116, 32
- Cell Envelope Biosynthesis: 114, 40
- Nucleotide Salvage Pathway: 72, 49
- Transport, Outer Membrane Porin: 64, 3
- Transport: 51, 36
- Alternate Carbon Metabolism: 48, 35
- Membrane Lipid Metabolism: 40, 16
- Lipopolysaccharide Biosynthesis / Recycling: 35, 25
- Transport, extracellular: 27, 14
- Inorganic Ion Transport and Metabolism: 24, 19
- Arginine and proline metabolism: 23, 21
- Murein Recycling: 22, 17
- Purine and Pyrimidine Biosynthesis: 20, 20
- Glycolysis / Gluconeogenesis: 20, 24
- Tyrosine, Tryptophan, and Phenylalanine Metabolism: 20, 20
- Transport, Outer Membrane: 18, 7
- Valine, leucine, and isoleucine metabolism: 15, 13
- Methionine Metabolism: 14, 12
- Murein Biosynthesis: 12, 6
- Threonine and Lysine Metabolism: 11, 12
- Pentose phosphate pathway: 11, 9
- PHAs Metabolism: 10, 1
- Cysteine Metabolism: 10, 14
- Reactions with no subsystem: 10, 8
- Nitrogen metabolism: 10, 7
- Histidine metabolism: 10, 11
- Folate Metabolism: 10, 7
- Glycine and Serine Metabolism: 9, 9
- Alanine and Aspartate Metabolism: 8, 8
- Citric Acid Cycle: 7, 6
- Oxidative Phosphorylation: 7, 15
- Lysine metabolism: 6, 3
- Sterol Biosynthesis: 6, 3
- Pyruvate metabolism: 5, 5
- Glyoxylate and dicarboxylate metabolism: 5, 7
- Anaplerotic Reactions: 5, 4
- Sulfur metabolism: 4, 1
- Aromatic Compound degradation: 4, 0
- Methylglyoxal Metabolism: 4, 4
- Vitamins and Cofactor Biosynthesis: 4, 2
- NAD Metabolism: 4, 2
- Purine metabolism: 3, 0
- Folate biosynthesis: 3, 1
- Fatty Acid Metabolism: 3, 0
- Energy Metabolism: 3, 1
- TCA cycle: 3, 1
- Glycine, serine, alanine, and threonine metabolism: 3, 2
- 1 2 Propanediol Catabolism: 2, 1
- Nucleotides: 2, 1
- Membrane bioenergetics: 2, 1
- Riboflavin metabolism: 2, 2
- Fructose and mannose metabolism: 2, 2
- Carbohydrates and related molecules: 2, 0
- Galactose metabolism: 2, 0
- Glutamate metabolism: 2, 4
- Calvin cycle/Pentose phosphate pathway: 2, 2
- Biomass and maintenance functions: 2, 3
- Amino Acid Metabolism: 2, 3
- Gluconeogenesis: 2, 2
- Respiration: 2, 2
- Glycogen and sucrose metabolism: 2, 2
- Urea cycle and metabolism of amino groups: 1, 1
- Aminosugars metabolism: 1, 0
- Nucleotides and nucleic acids: 1, 0
- Thiamine metabolism: 1, 0
- IMP Biosynthesis: 1, 2
- Stickland Reaction: 1, 1
- Cellulose Metabolism: 1, 0
- Putative Transporters: 1, 0
- Other Amino Acid Metabolism: 1, 1
- UTP/CTP de novo Synthesis: 1, 0
- Fatty acid activation: 1, 0
- Photosynthesis: 1, 0
- Glycerolipid metabolism: 1, 1
- Glyoxylate Metabolism: 1, 1
- Butanoate metabolism: 1, 1
- Amino acids and related molecules: 1, 1
- Channel-type facilitator: 1, 4
- Respiratory chain: 1, 1
- Nucleotide Metabolism: 1, 1
- Inositol phosphate metabolism: 1, 1
- Other: 1, 0
- Nitrite metabolism: 1, 1
- Aromatic Acid Breakdown: 1, 1
- Redox Metabolism: 1, 1
- Vitamin B6 metabolism: 1, 1
- Pyridoxine Metabolism: 1, 1
- Alternate Carbon source: 1, 0
- Carbon fixation: 1, 2
- Pentose and glucuronate interconversions: 1, 0
- Central Metabolism: 1, 3
- Glycine, serine and threonine metabolism: 1, 1
- Alanine, aspartate and glutamate metabolism: 1, 1
- Oxidoreduction of electron transfer metabolites: 1, 0
- Phosphate and sulfur: 1, 1
- Cofactor and Prosthetic Group Metabolism: 1, 3
- Tryptophan metabolism: 1, 1
- Aromatic Compounds Degradation, Toluene Pathway: 1, 0

Biomass reaction Biomass reaction: 0.000215957 10-Formyltetrahydrofolate + 0.497466 L-Alanine + 0.000215957 S-Adenosyl-L-methionine + 0.286451 L-Arginine + 0.233442 L-Asparagine + 0.233442 L-Aspartate + 52.4155 ATP + 0.00504062 Calcium + 0.00504062 Chloride + 0.000557809 Coenzyme A + 9.68419e-05 Co2+ + 0.129292 CTP + 0.000686609 Cu2+ + 0.0886878 L-Cysteine + 0.0253397 DATP + 0.0261638 DCTP + 0.0261638 DGTP + 0.0253397 DTTP + 0.000215957 Flavin adenine dinucleotide oxidized + 0.00650293 Fe2+ + 0.00756142 Fe3+ + 0.254849 L-Glutamine + 0.254849 L-Glutamate + 0.59329 Glycine + 0.208303 GTP + 47.0666 H2O + 0.0917461 L-Histidine + 0.281354 L-Isoleucine + 0.189029 Potassium + 0.436303 L-Leucine + 0.332324 L-Lysine + 0.148832 L-Methionine + 0.00840103 Magnesium + 0.000215957 5,10-Methylenetetrahydrofolate + 0.000669178 Mn2+ + 9.68419e-05 Menaquinol 8 + 0.00177318 Nicotinamide adenine dinucleotide + 0.000432883 Nicotinamide adenine dinucleotide phosphate + 0.179414 L-Phenylalanine + 0.214074 L-Proline + 0.000215957 Pyridoxal 5'-phosphate + 0.000215957 Riboflavin + 0.208977 L-Serine + 0.004201 Sulfate + 0.000215957 5,6,7,8-Tetrahydrofolate + 0.000215957 Thiamine diphosphate + 0.245675 L-Threonine + 0.0550478 L-Tryptophan + 0.133541 L-Tyrosine + 0.0968419 Undecaprenyl-diphospho-N-acetylmuramoyl-(N-acetylglucosamine)-L-ala-D-glu-meso-2,6-diaminopimeloyl-D-ala-D-ala + 0.139553 UTP + 0.409798 L-Valine + 0.000330231 Zinc => 52.2462 ADP + 52.2462 H+ + 52.242 Phosphate + 0.749462 Diphosphate